Histidine metabolism - Leptogranulimonas caecicola
KEGG pathway lcal00340
Organism: Leptogranulimonas caecicola (Prokaryotes > Bacteria > Actinomycetota > Leptogranulimonas)
The steps and any description are KEGG's general ones. This genome's genes are matched to them by orthology.
Class: Metabolism > Amino acid metabolism

Histidine biosynthesis, PRPP => histidine (module M00026, partly present):
Step 1: 5-Phospho-alpha-D-ribose 1-diphosphate <=> 1-(5-Phospho-D-ribosyl)-ATP. Reaction R01071. No gene is listed for this step.
Step 2: 1-(5-Phospho-D-ribosyl)-ATP => Phosphoribosyl-AMP. 1-(5-Phospho-D-ribosyl)-ATP + H2O <=> Phosphoribosyl-AMP + Diphosphate (R04035, EC 3.6.1.31). Catalysed by phosphoribosyl-ATP pyrophosphohydrolase: hisE (ATTO_08550).
Step 3: Phosphoribosyl-AMP => 5-(5-Phospho-D-ribosylaminoformimino)-1-(5-phosphoribosyl)-imidazole-4-carboxamide. Phosphoribosyl-AMP + H2O <=> 5-(5-Phospho-D-ribosylaminoformimino)-1-(5-phosphoribosyl)-imidazole-4-carboxamide (R04037, EC 3.5.4.19). Catalysed by phosphoribosyl-AMP cyclohydrolase: hisI (ATTO_08560).
Step 4: 5-(5-Phospho-D-ribosylaminoformimino)-1-(5-phosphoribosyl)-imidazole-4-carboxamide <=> N-(5'-Phospho-D-1'-ribulosylformimino)-5-amino-1-(5''-phospho-D-ribosyl)-4-imidazolecarboxamide (R04640, EC 5.3.1.16). Catalysed by phosphoribosylformimino-5-aminoimidazole carboxamide ribotide isomerase: hisA (ATTO_08580).
Step 5: N-(5'-Phospho-D-1'-ribulosylformimino)-5-amino-1-(5''-phospho-D-ribosyl)-4-imidazolecarboxamide => D-erythro-1-(Imidazol-4-yl)glycerol 3-phosphate. N-(5'-Phospho-D-1'-ribulosylformimino)-5-amino-1-(5''-phospho-D-ribosyl)-4-imidazolecarboxamide + L-Glutamine <=> D-erythro-1-(Imidazol-4-yl)glycerol 3-phosphate + 1-(5'-Phosphoribosyl)-5-amino-4-imidazolecarboxamide + L-Glutamate (R04558, EC 4.3.2.10). Catalysed by imidazole glycerol-phosphate synthase subunit HisF: hisF (ATTO_08570); imidazole glycerol-phosphate synthase subunit HisH: ATTO_08590.
Step 6: D-erythro-1-(Imidazol-4-yl)glycerol 3-phosphate => 3-(Imidazol-4-yl)-2-oxopropyl phosphate. D-erythro-1-(Imidazol-4-yl)glycerol 3-phosphate <=> 3-(Imidazol-4-yl)-2-oxopropyl phosphate + H2O (R03457, EC 4.2.1.19). Catalysed by imidazoleglycerol-phosphate dehydratase: hisB (ATTO_08600).
Step 7: 3-(Imidazol-4-yl)-2-oxopropyl phosphate <=> L-Histidinol phosphate. L-Histidinol phosphate + 2-Oxoglutarate <=> 3-(Imidazol-4-yl)-2-oxopropyl phosphate + L-Glutamate (R03243, EC 2.6.1.9). Catalysed by histidinol-phosphate aminotransferase: hisC (ATTO_08610).
Step 8: L-Histidinol phosphate => L-Histidinol. Reaction R03013. No gene is listed for this step.
Step 9: L-Histidinol => L-Histidinal. L-Histidinol + NAD+ <=> L-Histidinal + NADH + H+ (R03012, EC 1.1.1.23). Catalysed by histidinol dehydrogenase: hisD (ATTO_08620).
Step 10: L-Histidinal => L-Histidine. L-Histidinal + H2O + NAD+ <=> L-Histidine + NADH + H+ (R01163, EC 1.1.1.23). Catalysed by histidinol dehydrogenase: hisD.

Further reactions:
Imidazole-4-acetaldehyde => Imidazole-4-acetate. Imidazole-4-acetaldehyde + NAD+ + H2O <=> Imidazole-4-acetate + NADH + H+ (R04065, EC 1.2.1.3). Catalysed by aldehyde dehydrogenase (NAD+): ATTO_16330.
